Pathway: Alanine, aspartate and glutamate metabolism - Rhodococcus sacchari
KEGG pathway rsf00250
Organism: Rhodococcus sacchari (Prokaryotes > Bacteria > Actinomycetota > Rhodococcus)
Genes are placed on KEGG's reference pathway by orthology. The organism may not use every step.
Only part of this genome's gene assignments is listed here.
Class: Metabolism > Amino acid metabolism

[Reactions]
- 4-Aminobutanoate <=> Succinate semialdehyde. 4-Aminobutanoate + 2-Oxoglutarate <=> Succinate semialdehyde + L-Glutamate (R01648, EC 2.6.1.19). Catalysed by 4-aminobutyrate aminotransferase / (S)-3-amino-2-methylpropionate transaminase / 5-aminovalerate transaminase: gabT (OED52_06705).
- L-Glutamate <=> Ammonia + 2-Oxoglutarate. L-Glutamate + NADP+ + H2O <=> 2-Oxoglutarate + Ammonia + NADPH + H+ (R00248, EC 1.4.1.4). Catalysed by glutamate dehydrogenase (NADP+): gdhA (OED52_07770).
- L-Glutamine => Ammonia + L-Glutamate. L-Glutamine + H2O <=> L-Glutamate + Ammonia (R00256, EC 3.5.1.2, 6.3.5.5). Catalysed by carbamoyl-phosphate synthase large subunit: carB (OED52_09620); carbamoyl-phosphate synthase small subunit: carA (OED52_09615); phosphoribosylformylglycinamidine synthase subunit PurQ / glutaminase: purQ (OED52_03140).
- L-Glutamine => Carbamoyl phosphate. 2 ATP + L-Glutamine + HCO3- + H2O <=> 2 ADP + Orthophosphate + L-Glutamate + Carbamoyl phosphate (R00575, EC 6.3.5.5). Catalysed by carbamoyl-phosphate synthase large subunit: carB; carbamoyl-phosphate synthase small subunit: carA.
- L-Glutamine => D-Glucosamine 6-phosphate. L-Glutamine + D-Fructose 6-phosphate <=> L-Glutamate + D-Glucosamine 6-phosphate (R00768, EC 2.6.1.16). Catalysed by glutamine---fructose-6-phosphate transaminase (isomerizing): glmS (OED52_15020).
- L-Glutamine => 5-Phosphoribosylamine. 5-Phosphoribosylamine + Diphosphate + L-Glutamate <=> L-Glutamine + 5-Phospho-alpha-D-ribose 1-diphosphate + H2O (R01072, EC 2.4.2.14). Catalysed by amidophosphoribosyltransferase: purF (OED52_03200).
- N6-(1,2-Dicarboxyethyl)-AMP => Fumarate. N6-(1,2-Dicarboxyethyl)-AMP <=> Fumarate + AMP (R01083, EC 4.3.2.2). Catalysed by adenylosuccinate lyase: purB (OED52_02910).
- N-(L-Arginino)succinate => Fumarate. N-(L-Arginino)succinate <=> Fumarate + L-Arginine (R01086, EC 4.3.2.1). Catalysed by argininosuccinate lyase: argH (OED52_11360).
